Pathway: Quorum sensing - Paracoccus suum
KEGG pathway pars02024
Organism: Paracoccus suum (Prokaryotes > Bacteria > Alphaproteobacteria > Paracoccus)
The steps and any description are KEGG's general ones. This genome's genes are matched to them by orthology.
Class: Cellular Processes > Cellular community - prokaryotes

Quorum sensing (QS) is a regulatory system that allows bacteria to share information about cell density and adjust gene expression accordingly. All QS bacteria produce and release chemical signal molecules called autoinducers (AIs) that increase in concentration as a function of cell density. The most commonly studied AIs belong to one of the following three categories: acylated homoserine lactones, also referred to as AI-1, used by Gram-negative bacteria; peptide signals, used by Gram-positive bacteria; and AI-2, used by both Gram-negative and Gram-positive bacteria. QS can be divided into at least 4 steps: production of AIs by the bacterial cell; release of AIs, either actively or passively, into the surrounding environment; recognition of AIs by specific receptors; and leading to changes in gene regulation once they exceed a threshold concentration. The processes controlled by QS include virulence, competence, conjugation, antibiotic production, motility, sporulation, and biofilm formation.

## Interactions and regulation (reference wiring, genes placed by orthology)
* Key: -> activation, -| inhibition, => induced expression, =| repressed expression, --- binding, -+- dissociation, ..> indirect effect, -/- lost interaction, ... state change.
* DRW48_07440 [qseC] -> DRW48_07445 [qseB]; DRW48_08395 [kdpE]/DRW48_14700 [kdpE] (phosphorylation)

## Genes
* DRW48_15295: RNA chaperone Hfq [K03666]
* DRW48_08955: anthranilate synthase component I [K01657; EC 4.1.3.27]
* DRW48_08940: aminodeoxychorismate/anthranilate synthase component II [K01658; EC 4.1.3.27]
* DRW48_10055: 3-deoxy-7-phosphoheptulonate synthase class II [K01626; EC 2.5.1.54]
* DRW48_07440: HAMP domain-containing protein [K07645; EC 2.7.13.3]
* DRW48_07445: DNA-binding response regulator [K07666]
* DRW48_08395: DNA-binding response regulator [K07667]
* DRW48_14700: response regulator [K07667]
* DRW48_06495: LuxR family transcriptional regulator [K07782]
* trbB (DRW48_08460): P-type conjugative transfer ATPase TrbB [K20527; EC 7.4.2.8]
* DRW48_08455: conjugal transfer protein TrbC [K20528]
* DRW48_08450: conjugal transfer protein [K20529]
* DRW48_08445: conjugal transfer protein TrbE [K20530; EC 7.4.2.8]
* trbJ (DRW48_08440): P-type conjugative transfer protein TrbJ [K20266]
* trbL (DRW48_08430): P-type conjugative transfer protein TrbL [K07344]
* DRW48_08425: conjugal transfer protein TrbF [K20531]
* trbG (DRW48_08420): P-type conjugative transfer protein TrbG [K20532]
* DRW48_08415: conjugal transfer protein TraI [K20533]
* DRW48_11460: ABC transporter substrate-binding protein [K02055]
* DRW48_09730: ABC transporter substrate-binding protein [K02055]
* DRW48_13240: ABC transporter substrate-binding protein [K02055]
* DRW48_15335: ABC transporter substrate-binding protein [K02055]
* DRW48_15340: ABC transporter substrate-binding protein [K02055]
* DRW48_15345: ABC transporter substrate-binding protein [K02055]
* DRW48_09720: ABC transporter permease [K02053]
* DRW48_15325: ABC transporter permease [K02053]
* DRW48_13230: ABC transporter permease subunit [K02053, K02054]
* DRW48_09725: ABC transporter permease subunit [K02054]
* DRW48_15330: ABC transporter permease [K02054]
* DRW48_06920: ABC transporter ATP-binding protein [K02052]
* DRW48_09715: ABC transporter ATP-binding protein [K02052]
* DRW48_13225: ABC transporter ATP-binding protein [K02052]
* DRW48_15350: ABC transporter ATP-binding protein [K02052]
* DRW48_09330: branched-chain amino acid ABC transporter substrate-binding protein [K01999]
* DRW48_11155: branched-chain amino acid ABC transporter substrate-binding protein [K01999]
* DRW48_03905: ABC transporter permease [K01999]
* DRW48_09640: ABC transporter substrate-binding protein [K01999]
* DRW48_14625: ABC transporter substrate-binding protein [K01999]
* DRW48_00120: ABC transporter substrate-binding protein [K01999]
* DRW48_09315: branched-chain amino acid ABC transporter permease [K01997]
* DRW48_11150: branched-chain amino acid ABC transporter permease [K01997]
* DRW48_03895: branched-chain amino acid ABC transporter permease [K01997]
* DRW48_09630: branched-chain amino acid ABC transporter permease [K01997]
* DRW48_14635: branched-chain amino acid ABC transporter permease [K01997]
* DRW48_00125: branched-chain amino acid ABC transporter permease [K01997]
* DRW48_00130: branched-chain amino acid ABC transporter permease [K01998]
* DRW48_09310: branched-chain amino acid ABC transporter permease [K01998]
* DRW48_11145: branched-chain amino acid ABC transporter permease [K01998]
* DRW48_03900: branched-chain amino acid ABC transporter permease [K01998]
* DRW48_09635: branched-chain amino acid ABC transporter permease [K01998]
* DRW48_14630: branched-chain amino acid ABC transporter permease [K01998]
* DRW48_09325: ABC transporter ATP-binding protein [K01995]
* DRW48_11140: ABC transporter ATP-binding protein [K01995]
* DRW48_03890: ABC transporter ATP-binding protein [K01995]
* DRW48_09620: ABC transporter ATP-binding protein [K01995]
* DRW48_14645: ABC transporter ATP-binding protein [K01995]
* DRW48_00135: ABC transporter ATP-binding protein [K01995]
* DRW48_00140: ABC transporter ATP-binding protein [K01996]
* DRW48_09320: ABC transporter ATP-binding protein [K01996]
* DRW48_11135: ABC transporter ATP-binding protein [K01996]
* DRW48_03910: ABC transporter ATP-binding protein [K01996]
* DRW48_09625: ABC transporter ATP-binding protein [K01996]
* DRW48_14640: ABC transporter ATP-binding protein [K01996]
* DRW48_13555: N-acyl homoserine lactonase family protein [K13075; EC 3.1.1.81]
* DRW48_00680: N-acyl homoserine lactonase family protein [K13075; EC 3.1.1.81]
* DRW48_03880: long-chain fatty acid--CoA ligase [K01897; EC 6.2.1.3]
* DRW48_08275: transcriptional repressor [K09823]
* ribA (DRW48_04505): GTP cyclohydrolase II [K01497; EC 3.5.4.25]
* ribD (DRW48_10715): bifunctional diaminohydroxyphosphoribosylaminopyrimidine deaminase/5-amino-6-(5-phosphoribosylamino)uracil reductase RibD [K11752; EC 3.5.4.26, 1.1.1.193]
* DRW48_12765: peptide ABC transporter substrate-binding protein [K15580]
* DRW48_12770: oligopeptide ABC transporter permease OppB [K15581]
* DRW48_12775: ABC transporter permease subunit [K15582]
* DRW48_12780: ATP-binding cassette domain-containing protein [K15583]
* DRW48_12785: ATP-binding cassette domain-containing protein [K10823]
* DRW48_11225: ABC transporter substrate-binding protein [K02035]
* DRW48_09560: ABC transporter substrate-binding protein [K02035]
* DRW48_09565: ABC transporter substrate-binding protein [K02035]
* DRW48_09800: peptide ABC transporter substrate-binding protein [K02035]
* DRW48_09900: ABC transporter substrate-binding protein [K02035]
* DRW48_09940: ABC transporter substrate-binding protein [K02035]
* DRW48_13640: ABC transporter substrate-binding protein [K02035]
* DRW48_13665: peptide ABC transporter substrate-binding protein [K02035]
* DRW48_00725: ABC transporter substrate-binding protein [K02035]
* DRW48_00735: ABC transporter substrate-binding protein [K02035]
* DRW48_00770: ABC transporter substrate-binding protein [K02035]
* DRW48_04150: ABC transporter substrate-binding protein [K02035]
* DRW48_13955: ABC transporter substrate-binding protein [K02035]
* DRW48_14595: ABC transporter substrate-binding protein [K02035]
* DRW48_15805: ABC transporter substrate-binding protein [K02035]
* DRW48_06055: ABC transporter substrate-binding protein [K02035]
* DRW48_10685: ABC transporter substrate-binding protein [K02035]
* DRW48_01225: ABC transporter substrate-binding protein [K02035]
* DRW48_00660: ABC transporter substrate-binding protein [K02035]
* DRW48_09905: ABC transporter permease [K02033]
* DRW48_00655: ABC transporter permease [K02033]
* DRW48_11230: ABC transporter permease [K02033]
* DRW48_09570: ABC transporter permease [K02033]
* DRW48_09795: ABC transporter permease [K02033]
* DRW48_09945: ABC transporter permease [K02033]
* DRW48_13645: ABC transporter permease [K02033]
* DRW48_00765: ABC transporter permease [K02033]
* DRW48_04155: ABC transporter permease [K02033]
* DRW48_13950: ABC transporter permease [K02033]
* DRW48_01190: ABC transporter permease [K02033]
* DRW48_14575: ABC transporter permease [K02033]
* DRW48_10690: ABC transporter permease [K02033]
* DRW48_00005: ABC transporter permease [K02033]
* DRW48_00650: ABC transporter permease [K02034]
* DRW48_11235: ABC transporter permease [K02034]
* DRW48_09575: ABC transporter permease [K02034]
* DRW48_09790: ABC transporter permease [K02034]
* DRW48_09910: ABC transporter permease [K02034]
* DRW48_09950: ABC transporter permease [K02034]
* DRW48_13650: ABC transporter permease [K02034]
* DRW48_00760: ABC transporter permease [K02034]
* DRW48_04160: ABC transporter permease [K02034]
* DRW48_13945: ABC transporter permease [K02034]
* DRW48_01185: ABC transporter permease [K02034]
* DRW48_14580: ABC transporter permease [K02034]
* DRW48_10695: ABC transporter permease [K02034]
* DRW48_00010: ABC transporter permease [K02034]
* DRW48_00670: ABC transporter ATP-binding protein [K02031, K02032]
* DRW48_11240: ABC transporter ATP-binding protein [K02031, K02032]
* DRW48_09590: ABC transporter ATP-binding protein [K02031]
* DRW48_09915: ABC transporter ATP-binding protein [K02031]
* DRW48_09930: ABC transporter ATP-binding protein [K02031]
* DRW48_13655: ABC transporter ATP-binding protein [K02031]
* DRW48_04165: ABC transporter ATP-binding protein [K02031]
* DRW48_13940: ABC transporter ATP-binding protein [K02031]
* DRW48_01180: ABC transporter ATP-binding protein [K02031, K02032]
* DRW48_14585: ABC transporter ATP-binding protein [K02031]
* DRW48_10700: ABC transporter ATP-binding protein [K02031]
* DRW48_00015: ABC transporter ATP-binding protein [K02031, K02032]
* DRW48_00865: ABC transporter ATP-binding protein [K02031]
* DRW48_09810: ABC transporter ATP-binding protein [K02031]
* DRW48_13935: ABC transporter ATP-binding protein [K02032]
* DRW48_09935: dipeptide ABC transporter ATP-binding protein [K02032]
* DRW48_00870: ABC transporter ATP-binding protein [K02032]
* DRW48_09805: ABC transporter ATP-binding protein [K02032]
* DRW48_09595: ATP-binding cassette domain-containing protein [K02032]
* DRW48_06610: membrane protein insertase YidC [K03217]
* DRW48_06265: preprotein translocase subunit SecE [K03073]
* DRW48_00480: preprotein translocase subunit SecG [K03075]
* DRW48_06465: preprotein translocase subunit SecY [K03076]
* yajC (DRW48_07515): preprotein translocase subunit YajC [K03210]
* DRW48_01485: preprotein translocase subunit SecA [K03070; EC 7.4.2.8]
* DRW48_15670: signal recognition particle-docking protein FtsY [K03110]
* DRW48_03585: protein-export chaperone SecB [K03071]
* DRW48_03180: signal recognition particle protein [K03106; EC 3.6.5.4]

## Compounds on the reference map, across all species
Oxygen; Orthophosphate; Sulfate; Succinate semialdehyde; 4-Aminobutanoate; L-Noradrenaline; L-Adrenaline; L-Fucose; N-Butyryl-L-homoserine lactone; N-(3-Oxooctanoyl)homoserine lactone; N-Heptanoylhomoserine lactone; N-(3-Hydroxy-7-cis-tetradecenoyl)homoserine lactone; 2-Heptyl-3-hydroxy-quinolone; AI-2; 3',5'-Cyclic diGMP; CAI-1; N-Acyl-L-homoserine lactone; cis-11-Methyl-2-dodecenoic acid; 2-Heptyl-4(1H)-quinolone; N-(4-Coumaroyl)-L-homoserine lactone; (4S)-4-Hydroxy-5-phosphooxypentane-2,3-dione; N-(3-Hydroxybutanoyl)-L-homoserine lactone; N-Hexanoyl-L-homoserine lactone; N-(3-Oxohexanoyl)-L-homoserine lactone; N-Octanoyl-L-homoserine lactone; N-3-Hydroxyoctanoyl-L-homoserine lactone; N-3-Oxo-dodecanoyl-L-homoserine lactone; cis-2-Dodecenoic acid; AIP-1; CSP; CSP; Blp; SHP2; SHP3; cCF10; iCF10; cAD1; iAD1; ComX pheromone; PhrA pentapeptide; PhrC pentapeptide; PhrE pentapeptide; PhrF pentapeptide; PhrG pentapeptide; PhrH pentapeptide; PhrK pentapeptide; NprX peptide; PapR peptide; AIP-2; AIP-3; AIP-4; AgrD peptide; AgrD1 peptide; GBAP; R-THMF

## Related pathways
* Phenazine biosynthesis; Flagellar assembly
